# Chloroalkane and chloroalkene degradation - Paenibacillus albicereus
KEGG pathway palr00625
Organism: Paenibacillus albicereus (Prokaryotes > Bacteria > Bacilli > Paenibacillus)
Derived from the reference map by orthology, which does not show that the pathway is active here.
Class: Metabolism > Xenobiotics biodegradation and metabolism

[Reactions]
  trans-3-Chloro-2-propene-1-ol => trans-3-Chloroallyl aldehyde. trans-3-Chloro-2-propene-1-ol + NAD+ <=> trans-3-Chloroallyl aldehyde + NADH + H+ (R05233, EC 1.1.1.1). Catalysed by acetaldehyde dehydrogenase / alcohol dehydrogenase: adhE (HGI30_04855).
  cis-3-Chloro-2-propene-1-ol => cis-3-Chloroallyl aldehyde. cis-3-Chloro-2-propene-1-ol + NAD+ <=> cis-3-Chloroallyl aldehyde + NADH + H+ (R05234, EC 1.1.1.1). Catalysed by acetaldehyde dehydrogenase / alcohol dehydrogenase: adhE.
